# DNA damage response > nonhomologous end-joining (NHEJ) repair > Ku70-Ku80 helicase complex > component KU80

Organism: Chara braunii
Source: MapMan bin assignment (PLAZA 5.0)

Genes assigned to this bin (1):
- CBR_g30081

Identifier: 14.4.1.2
Parent bin: DNA damage response > nonhomologous end-joining (NHEJ) repair > Ku70-Ku80 helicase complex
